KDO(2)-lipid A biosynthesis in Paracoccus methylarcula

Class: Glycolipid biosynthesis. Proteins placed by automatic annotation (unreviewed entries).

Other members. Genes: acpP (A7A09_020220, A0A3R7N9R5)
